# Protein translocation > nucleus > nucleocytoplasmic transport > nuclear transport receptor activities > export karyopherin (XPO7)

Organism: Physcomitrium patens
Source: MapMan bin assignment (MapMan store resource 542)

Genes assigned to this bin (2):
- pp3c5_25610v3.1
- pp3c5_25430v3.1

Identifier: 23.5.2.1.12
Parent bin: Protein translocation > nucleus > nucleocytoplasmic transport > nuclear transport receptor activities
